# Butanoate metabolism - Saprolegnia parasitica
KEGG pathway spar00650
Organism: Saprolegnia parasitica (Eukaryotes > Protists > Stramenopiles > Oomycetes)
Derived from the reference map by orthology, which does not show that the pathway is active here.
Class: Metabolism > Carbohydrate metabolism

GABA (gamma-Aminobutyrate) shunt (module M00027, partly present):
1) L-Glutamate => 4-Aminobutanoate. L-Glutamate <=> 4-Aminobutanoate + CO2 (R00261, EC 4.1.1.15). Catalysed by glutamate decarboxylase: SPRG_00835.
2) 4-Aminobutanoate <=> Succinate semialdehyde. 4-Aminobutanoate + 2-Oxoglutarate <=> Succinate semialdehyde + L-Glutamate (R01648, EC 2.6.1.19). Catalysed by 4-aminobutyrate aminotransferase: SPRG_01444; 4-aminobutyrate aminotransferase / (S)-3-amino-2-methylpropionate transaminase: SPRG_11495.
3) Succinate semialdehyde => Succinate. Reaction R00713 or R00714. No gene is listed for this step.

Further reactions:
Acetyl-CoA <=> Acetoacetyl-CoA. 2 Acetyl-CoA <=> CoA + Acetoacetyl-CoA (R00238, EC 2.3.1.9). Catalysed by acetyl-CoA C-acetyltransferase: SPRG_00258, SPRG_11795, SPRG_21275.
(S)-3-Hydroxy-3-methylglutaryl-CoA => Acetoacetate + Acetyl-CoA. (S)-3-Hydroxy-3-methylglutaryl-CoA <=> Acetyl-CoA + Acetoacetate (R01360, EC 4.1.3.4). Catalysed by hydroxymethylglutaryl-CoA lyase: SPRG_03853.
Acetoacetate <=> Acetoacetyl-CoA. Succinyl-CoA + Acetoacetate <=> Succinate + Acetoacetyl-CoA (R00410, EC 2.8.3.5). Catalysed by 3-oxoacid CoA-transferase: SPRG_10775.
Pyruvate => (S)-2-Acetolactate. (S)-2-Acetolactate + CO2 <=> 2 Pyruvate (R00226, EC 2.2.1.6). Catalysed by acetolactate synthase I/II/III large subunit: SPRG_08366.
Butanoyl-CoA => Crotonoyl-CoA. Butanoyl-CoA + FAD <=> FADH2 + Crotonoyl-CoA (R01175, EC 1.3.8.1). Catalysed by butyryl-CoA dehydrogenase: SPRG_09395.
Crotonoyl-CoA <=> (S)-3-Hydroxybutanoyl-CoA. (S)-3-Hydroxybutanoyl-CoA <=> Crotonoyl-CoA + H2O (R03026, EC 4.2.1.17). Catalysed by enoyl-CoA hydratase: SPRG_06729; enoyl-CoA hydratase / long-chain 3-hydroxyacyl-CoA dehydrogenase: SPRG_06557.
(S)-3-Hydroxybutanoyl-CoA <=> Acetoacetyl-CoA. (S)-3-Hydroxybutanoyl-CoA + NAD+ <=> Acetoacetyl-CoA + NADH + H+ (R01975, EC 1.1.1.35). Catalysed by 3-hydroxyacyl-CoA dehydrogenase: SPRG_01616.
